D-erythroascorbate biosynthesis in Metarhizium hybridum

Class: Cofactor biosynthesis. Proteins placed by automatic annotation (unreviewed entries).

Sub-pathway: dehydro-D-arabinono-1,4-lactone from D-arabinose
Step 2 of 2: D-arabinono-1,4-lactone oxidase (EC 1.1.3.37). Genes: MAN_10398 (A0A0B4EVI6)
  D-arabinono-1,4-lactone + O2 = dehydro-D-arabinono-1,4-lactone + H2O2 + H(+) [RHEA:23756]
